aromatic compounds degradation via β-ketoadipate

Organism: Ruegeria pomeroyi DSS-3
Source: RPOM246200Cyc 24.0 (computationally predicted pathway/genome database)

Reaction steps:
[protocatechuate degradation II (ortho-cleavage pathway)]
1. dioxygen + protocatechuate => 2 H+ + 3-carboxy-cis,cis-muconate (EC 1.13.11.3; PROTOCATECHUATE-34-DIOXYGENASE-RXN)
   enzyme: protocatechuate 3,4-dioxygenase subunit beta, encoded by SPO_RS19995
   enzyme: protocatechuate 3,4-dioxygenase subunit alpha, encoded by SPO_RS19990
2. H+ + 3-carboxy-cis,cis-muconate => (2-carboxy-2,5-dihydro-5-oxofuran-2-yl)-acetate (EC 5.5.1.2; 5.5.1.2-RXN)
   enzyme: 3-carboxy-cis,cis-muconate cycloisomerase, encoded by SPO_RS22015
3. H+ + (2-carboxy-2,5-dihydro-5-oxofuran-2-yl)-acetate => CO2 + (4,5-dihydro-5-oxofuran-2-yl)-acetate (EC 4.1.1.44; 4-CARBOXYMUCONOLACTONE-DECARBOXYLASE-RXN)
   enzyme: carboxymuconolactone decarboxylase family protein, encoded by SPO_RS14060, SPO_RS07105, SPO_RS03835, SPO_RS19230
   enzyme: carboxymuconolactone decarboxylase, encoded by SPO_RS21590
   enzyme: 4-carboxymuconolactone decarboxylase, encoded by SPO_RS20000
   enzyme: gamma-carboxymuconolactone decarboxylase, encoded by SPO_RS08085
4. H2O + (4,5-dihydro-5-oxofuran-2-yl)-acetate => H+ + 3-oxoadipate (EC 3.1.1.24; 3-OXOADIPATE-ENOL-LACTONASE-RXN)
   enzyme: 3-oxoadipate enol-lactonase, encoded by SPO_RS22025, SPO_RS13745
[3-oxoadipate degradation]
5. succinyl-CoA + 3-oxoadipate => succinate + 3-oxoadipoyl-CoA (EC 2.8.3.6; 3-OXOADIPATE-COA-TRANSFERASE-RXN)
   enzyme: succinyl-CoA--3-ketoacid-CoA transferase, encoded by SPO_RS15615, SPO_RS15620
6. 3-oxoadipoyl-CoA + coenzyme A => succinyl-CoA + acetyl-CoA (EC 2.3.1.174; RXN-3641)
   enzyme: β-ketoadipyl-CoA thiolase, encoded by SPO_RS03825; evidence: computational, PMID 15189570
[catechol degradation to β-ketoadipate]
7. catechol + dioxygen => 2 H+ + cis,cis-muconate (EC 1.13.11.1; CATECHOL-12-DIOXYGENASE-RXN)
   no enzyme is linked to this step in the database
8. H+ + cis,cis-muconate => (+)-muconolactone (EC 5.5.1.1; MUCONATE-CYCLOISOMERASE-RXN)
   enzyme: muconate cycloisomerase, encoded by SPO_RS18585
9. (+)-muconolactone => (4,5-dihydro-5-oxofuran-2-yl)-acetate (EC 5.3.3.4; MUCONOLACTONE-DELTA-ISOMERASE-RXN)
   no enzyme is linked to this step in the database

Genes (16): SPO_RS19995, SPO_RS19990, SPO_RS22015, SPO_RS14060, SPO_RS21590, SPO_RS07105, SPO_RS20000, SPO_RS08085, SPO_RS03835, SPO_RS19230, SPO_RS22025, SPO_RS13745, SPO_RS15615, SPO_RS15620, SPO_RS03825, SPO_RS18585

Identifier: PWY-5431
Synonyms: β-ketoadipate pathway
Pathway class: Catechol Degradation
Sub-pathways: protocatechuate degradation II (ortho-cleavage pathway); 3-oxoadipate degradation; catechol degradation to β-ketoadipate
Evidence: computational
